Organism: Planococcus koreensis. Proteins placed by automatic annotation (unreviewed entries).

Sub-pathway: 2-hydroxy-3-oxobutyl phosphate from D-ribulose 5-phosphate
Step 1 of 1: 3,4-dihydroxy-2-butanone-4-phosphate synthase (EC 4.1.99.12); GTP cyclohydrolase II (EC 3.5.4.25). Genes: ribBA (HNQ44_001164, A0A7W8FTP5)
  D-ribulose 5-phosphate = (2S)-2-hydroxy-3-oxobutyl phosphate + formate + H(+) [RHEA:18457]
  GTP + 4 H2O = 2,5-diamino-6-hydroxy-4-(5-phosphoribosylamino)-pyrimidine + formate + 2 phosphate + 3 H(+) [RHEA:23704]

Sub-pathway: 5-amino-6-(D-ribitylamino)uracil from GTP
Step 1 of 4: GTP cyclohydrolase II (EC 3.5.4.25). Genes: HNQ44_002782 (A0A7W8CTE5)
  GTP + 4 H2O = 2,5-diamino-6-hydroxy-4-(5-phosphoribosylamino)-pyrimidine + formate + 2 phosphate + 3 H(+) [RHEA:23704]
Step 2 of 4: diaminohydroxyphosphoribosylaminopyrimidine deaminase (EC 3.5.4.26); 5-amino-6-(5-phosphoribosylamino)uracil reductase (EC 1.1.1.193). Genes: HNQ44_002781 (A0A7W8FUN3)
  2,5-diamino-6-hydroxy-4-(5-phosphoribosylamino)-pyrimidine + H2O + H(+) = 5-amino-6-(5-phospho-D-ribosylamino)uracil + NH4(+) [RHEA:21868]
  5-amino-6-(5-phospho-D-ribitylamino)uracil + NADP(+) = 5-amino-6-(5-phospho-D-ribosylamino)uracil + NADPH + H(+) [RHEA:17845]

Sub-pathway: riboflavin from 2-hydroxy-3-oxobutyl phosphate and 5-amino-6-(D-ribitylamino)uracil
Step 1 of 2: 6,7-dimethyl-8-ribityllumazine synthase (EC 2.5.1.78). Genes: ribH (HNQ44_001163, A0A7W8FRQ0)
  (2S)-2-hydroxy-3-oxobutyl phosphate + 5-amino-6-(D-ribitylamino)uracil = 6,7-dimethyl-8-(1-D-ribityl)lumazine + phosphate + 2 H2O + H(+) [RHEA:26152]

Pathway: riboflavin biosynthesis (cofactor biosynthesis) in Planococcus koreensis.
